Valine degradation

Organism: Nicotiana attenuata
Source: Plant Reactome R-NAT-1119479; GO: L-valine catabolic process (GO:0006574)

Inferred computationally, by protein orthology, from the curated rice pathway; names of forms and residue numbers follow that pathway's proteins.

Part of: Amino acid catabolism

Steps in order:

(1) Conversion of L-Val to KIV
2OG + L-Val -> KIV + L-Glu
Location: mitochondrial matrix
Catalyst: Homologues of Branched-chain amino acid aminotransferase, branched-chain-amino-acid:2-oxoglutarate transaminase activity (EC 2.6.1.42)
Where:
  2OG = 2-oxoglutarate(2-)
  L-Val = L-valine zwitterion
  KIV = 3-methyl-2-oxobutanoate
  L-Glu = L-glutamate(1-)
  Homologues of Branched-chain amino acid aminotransferase = any of BCAT2_0, BCAT2_1, BCAT2_2, BCAT2_3, BCAT2_4
Leads to: step 2

(2) Conversion of KIV to ISB-CoA
CoA-SH + KIV + NAD+ -> CO2 + ISB-CoA + NADH
Location: mitochondrial matrix
Catalyst: 2-oxoisovalerate dehydrogenase, obsolete branched-chain alpha-keto acid dehydrogenase activity (EC 1.2.1.25)
Where:
  CoA-SH = coenzyme A(4-)
  ISB-CoA = isobutyryl-CoA(4-)
  2-oxoisovalerate dehydrogenase = complex of Homologues of 2-oxoisovalerate dehydrogenase alpha subunit, DIN4
  Homologues of 2-oxoisovalerate dehydrogenase alpha subunit = any of LOC109207571, LOC109220483, A4A49_12742, LOC109225449
Leads to: step 3

(3) Conversion of ISB-CoA to MACR-CoA
FAD + ISB-CoA -> FADH2 + MACR-CoA
Location: mitochondrial matrix
Catalyst: Homologues of Isovaleryl-CoA dehydrogenase, 3-methylbutanoyl-CoA dehydrogenase activity (EC 1.3.8.4)
Where:
  MACR-CoA = methacrylyl-CoA(4-)
  Homologues of Isovaleryl-CoA dehydrogenase = any of 2MBCD, IVD
Leads to: step 4

(4) Conversion of MACR-CoA to 3-hydroxy-isobutyryl-CoA
H2O + MACR-CoA -> 3-hydroxy-isobutyryl-CoA
Location: mitochondrial matrix
Catalyst: LOC109215385, enoyl-CoA hydratase activity (EC 4.2.1.17)
Where:
  3-hydroxy-isobutyryl-CoA = 3-hydroxy-2-methylpropanoyl-CoA
Leads to: step 5

(5) Conversion of 3-hydroxy-isobutyryl-CoA to 3-hydroxy-isobutyrate
H2O + 3-hydroxy-isobutyryl-CoA -> 3-hydroxy-isobutyrate + CoA-SH
Location: mitochondrial matrix
Catalyst: LOC109220829, 3-hydroxyisobutyryl-CoA hydrolase activity (EC 3.1.2.4)
Where:
  3-hydroxy-isobutyrate = 3-hydroxyisobutyric acid
Leads to: step 6

(6) Conversion of 3-hydroxy-isobutyrate to methylmalonate-semialdehyde
3-hydroxy-isobutyrate + NAD+ -> NADH + methylmalonate-semialdehyde
Location: mitochondrial matrix
Catalyst: LOC109234219 [mitochondrial inner membrane], 3-hydroxyisobutyrate dehydrogenase activity (EC 1.1.1.31)
Where:
  methylmalonate-semialdehyde = (S)-methylmalonate semialdehyde
Leads to: step 7

(7) Conversion of methylmalonate-semialdehyde to Propionyl-CoA
methylmalonate-semialdehyde + CoA-SH + NAD+ -> PROP-CoA + CO2 + NADH
Location: mitochondrial matrix
Catalyst: Homologues of Methylmalonate-semialdehyde dehydrogenase, methylmalonate-semialdehyde dehydrogenase (acylating, NAD+) activity (EC 1.2.1.27)
Where:
  PROP-CoA = propionyl-CoA(4-)
  Homologues of Methylmalonate-semialdehyde dehydrogenase = any of ALDH6B2_0, ALDH6B2_1

Participating genes (17): 2MBCD, A4A49_12742, ALDH6B2_0, ALDH6B2_1, BCAT2_0, BCAT2_1, BCAT2_2, BCAT2_3, BCAT2_4, DIN4, IVD, LOC109207571, LOC109215385, LOC109220483, LOC109220829, LOC109225449, LOC109234219